MapMan bin: Vesicle trafficking > multi-pathway trafficking regulation > clathrin coated vesicle (CCV) machinery > TPLATE cargo co-adaptor complex
Species: Spirodela polyrhiza
Database: MapMan bin assignment (MapMan store resource 545)
Identifier: 22.5.1.7
Parent bin: Vesicle trafficking > multi-pathway trafficking regulation > clathrin coated vesicle (CCV) machinery
Child terms with annotated genes: Vesicle trafficking > multi-pathway trafficking regulation > clathrin coated vesicle (CCV) machinery > TPLATE cargo co-adaptor complex > component TPLATE (1); Vesicle trafficking > multi-pathway trafficking regulation > clathrin coated vesicle (CCV) machinery > TPLATE cargo co-adaptor complex > component TML (1); Vesicle trafficking > multi-pathway trafficking regulation > clathrin coated vesicle (CCV) machinery > TPLATE cargo co-adaptor complex > component LOLITA (1); Vesicle trafficking > multi-pathway trafficking regulation > clathrin coated vesicle (CCV) machinery > TPLATE cargo co-adaptor complex > component TWD40 (3); Vesicle trafficking > multi-pathway trafficking regulation > clathrin coated vesicle (CCV) machinery > TPLATE cargo co-adaptor complex > component TASH3 (1); Vesicle trafficking > multi-pathway trafficking regulation > clathrin coated vesicle (CCV) machinery > TPLATE cargo co-adaptor complex > component CAP1/ECA4 (1); Vesicle trafficking > multi-pathway trafficking regulation > clathrin coated vesicle (CCV) machinery > TPLATE cargo co-adaptor complex > component EH (2)

Vesicle trafficking > multi-pathway trafficking regulation > clathrin coated vesicle (CCV) machinery > TPLATE cargo co-adaptor complex > component TPLATE (1):
- spipo4g0103900

Vesicle trafficking > multi-pathway trafficking regulation > clathrin coated vesicle (CCV) machinery > TPLATE cargo co-adaptor complex > component TML (1):
spipo4g0102800

Vesicle trafficking > multi-pathway trafficking regulation > clathrin coated vesicle (CCV) machinery > TPLATE cargo co-adaptor complex > component LOLITA (1):
- spipo7g0059500

Vesicle trafficking > multi-pathway trafficking regulation > clathrin coated vesicle (CCV) machinery > TPLATE cargo co-adaptor complex > component TWD40 (3):
- spipo4g0012100
- spipo4g0012200
- spipo8g0047100

Vesicle trafficking > multi-pathway trafficking regulation > clathrin coated vesicle (CCV) machinery > TPLATE cargo co-adaptor complex > component TASH3 (1):
- spipo23g0006400

Vesicle trafficking > multi-pathway trafficking regulation > clathrin coated vesicle (CCV) machinery > TPLATE cargo co-adaptor complex > component CAP1/ECA4 (1):
spipo5g0029600

Vesicle trafficking > multi-pathway trafficking regulation > clathrin coated vesicle (CCV) machinery > TPLATE cargo co-adaptor complex > component EH (2):
spipo17g0033200 spipo1g0055300
